FAD biosynthesis in Legionella spiritensis

Class: Cofactor biosynthesis. Proteins placed by automatic annotation (unreviewed entries).

Sub-pathway: FAD from FMN
Step 1 of 1: FAD synthase (EC 2.7.7.2); riboflavin kinase (EC 2.7.1.26). Genes: ribF (Lspi_1041, A0A0W0Z6Z0)
  FMN + ATP + H(+) = FAD + diphosphate [RHEA:17237]
  riboflavin + ATP = FMN + ADP + H(+) [RHEA:14357]
